# Acylcarnitine (5,8)-Decadienoylcarnitine (SMP0123893, PW125349)

Organism: Homo sapiens
Category: Metabolic

## Summary
(5,8)-Decadienoylcarnitine is an acylcarnitine. The general role of acylcarnitines is to transport acyl-groups, organic acids and fatty acids, from the cytoplasm into the mitochondria so that they can be broken down to produce energy. As part of this process, (5,8)-decadienoic acid is first transported into the cell via the long-chain fatty acid transport protein 1 (FATP1). Once inside the cell it undergoes a reaction to form an acyl-CoA derivative called (5,8)-decadienoyl-CoA. This reaction is facilitated by the long-chain fatty-acid CoA ligase 1 protein, which adds a CoA moiety to appropriate acyl groups. Many acyl-CoA groups will then further react with other zwitterionic compounds such as carnitine (to form acylcarnitines) and amino acids (to form acyl amides). The carnitine needed to form acylcarnitines inside the cell is transported into the cell by the organic cation/carnitine transporter 2. In forming an acylcarnitine derivative, (5,8)-decadienoyl-CoA reacts with L-carnitine to form (5,8)-decadienoylcarnitine. This reaction is catalyzed by carnitine O-palmitoyltransferase. This enzyme resides in the mitochondrial outer membrane. While this reaction takes place, the (5,8)-decadienoylcarnitine is moved into the mitochondrial intermembrane space. Following the reaction, the newly synthesized acylcarnitine is transported into the mitochondrial matrix by a mitochondrial carnitine/acylcarnitine carrier protein found in the mitochondrial inner membrane. Once in the matrix, (5,8)-decadienoylcarnitine can react with the carnitine O-palmitoyltransferase 2 enzyme found in the mitochondrial inner membrane to once again form (5,8)-decadienoyl-CoA and L-carnitine. (5,8)-Decadienoyl-CoA then enters into the mitochondrial beta-oxidation pathway to form aceytl-CoA. Acetyl-CoA can go on to enter the TCA cycle, or it can react with L-carnitine to form L-acetylcarnitine in a reaction catalyzed by Carnitine O-acetyltransferase. This reaction can occur in both directions, and L-acetylcarnitine and CoA can react to form acetyl-CoA and L-carnitine in certain circumstances. Finally, acetyl-CoA in the cytosol can be catalyzed by acetyl-CoA carboxylase 1 to form malonyl-CoA, which inhibits the action of carnitine O-palmitoyltransferase 1, thereby preventing (5,8)-decadienoylcarnitine from forming and thereby preventing it from being transported into the mitochondria.

## Reactions among these elements
1. Malonyl-CoA => Acetyl-CoA + Carbon dioxide; enzyme: Malonyl-CoA decarboxylase, mitochondrial (MLYCD)
2. Acetyl-CoA + L-Carnitine <=> L-Acetylcarnitine + Coenzyme A; enzyme: Carnitine O-acetyltransferase (CRAT)
3. L-Acetylcarnitine + L-Carnitine => Acetyl-CoA + Coenzyme A; enzyme: Carnitine O-acetyltransferase (CRAT)
4. Acetyl-CoA => Malonyl-CoA; enzyme: Acetyl-CoA carboxylase 1 (ACACA)

## Proteins
Carnitine O-palmitoyltransferase 1, liver isoform (CPT1A, P50416); Long-chain fatty acid transport protein 1 (SLC27A1, Q6PCB7); Mitochondrial carnitine/acylcarnitine carrier protein (SLC25A20, O43772); Long-chain-fatty-acid--CoA ligase 1 (ACSL1, P33121); Acetyl-CoA carboxylase 1 (ACACA, Q13085); Malonyl-CoA decarboxylase, mitochondrial (MLYCD, O95822); Carnitine O-palmitoyltransferase 2, mitochondrial (CPT2, P23786); Carnitine O-acetyltransferase (CRAT, P43155); Transporter

## Genes in the diagram
SLC22A5

## Compounds and other labels in the diagram
Acetyl-CoA; Adenosine monophosphate; Adenosine triphosphate; Biotin; Carbon dioxide; Coenzyme A; Fatty Acids; L-Acetylcarnitine; L-Carnitine; Magnesium; Malonyl-CoA; Manganese; Pyrophosphate

## References
PMID 1607358, PMID 8584017, PMID 14702039, PMID 12189492, PMID 7892212